Organism: Sequoiadendron giganteum
Source: MapMan bin assignment (PLAZA 5.0)

Genes assigned to this bin (12):
SEGI_05316, SEGI_05633, SEGI_08083, SEGI_11683, SEGI_13071, SEGI_13512, SEGI_17529, SEGI_19822, SEGI_20981, SEGI_23687, SEGI_39048, SEGI_40328

MapMan bin: Cell cycle organisation > cell cycle control > cyclin-dependent regulation > cyclin-dependent protein kinase inhibitor activities > inhibitor (SIM)
Identifier: 13.1.1.3.2
Parent bin: Cell cycle organisation > cell cycle control > cyclin-dependent regulation > cyclin-dependent protein kinase inhibitor activities
